(R)-mevalonate biosynthesis in Carpinus fangiana

Class: Metabolic intermediate biosynthesis. Proteins placed by automatic annotation (unreviewed entries).

Sub-pathway: (R)-mevalonate from acetyl-CoA
Step 2 of 3: hydroxymethylglutaryl-CoA synthase (EC 2.3.3.10). Genes: FH972_008260 (A0A5N6R0G8), FH972_012089 (A0A5N6R5V0)
  acetoacetyl-CoA + acetyl-CoA + H2O = (3S)-3-hydroxy-3-methylglutaryl-CoA + CoA + H(+) [RHEA:10188]
Step 3 of 3: hydroxymethylglutaryl-CoA reductase (NADPH) (EC 1.1.1.34). Genes: FH972_005398 (A0A5N6QRK9), FH972_007112 (A0A5N6QVD4), FH972_014141 (A0A5N6R904)
  (R)-mevalonate + 2 NADP(+) + CoA = (3S)-3-hydroxy-3-methylglutaryl-CoA + 2 NADPH + 2 H(+) [RHEA:15989]
